Peptidoglycan biosynthesis - Bacillus pacificus
KEGG pathway bpac00550
Organism: Bacillus pacificus (Prokaryotes > Bacteria > Bacilli > Bacillus)
The steps and any description are KEGG's general ones. This genome's genes are matched to them by orthology.
Only part of this genome's gene assignments is listed here.
Class: Metabolism > Glycan biosynthesis and metabolism

Peptidoglycan is a macromolecule made of long aminosugar strands cross-linked by short peptides. It forms the cell wall in bacteria surrounding the cytoplasmic membrane. The glycan strands are typically comprised of repeating N-acetylglucosamine (GlcNAc) and N-acetylmuramic acid (MurNAc) disaccharides. Each MurNAc is linked to a peptide of three to five amino acid residues. Disaccharide subunits are first assembled on the cytoplasmic side of the bacterial membrane on a polyisoprenoid anchor (lipid I and II). Polymerization of disaccharide subunits by transglycosylases and cross-linking of glycan strands by transpeptidases occur on the other side of the membrane. Bacterial cell wall biosynthesis inhibitors form a major class of antibiotics.

## Reactions
* UDP-N-acetyl-alpha-D-glucosamine => UDP-N-acetyl-3-(1-carboxyvinyl)-D-glucosamine. Phosphoenolpyruvate + UDP-N-acetyl-alpha-D-glucosamine <=> UDP-N-acetyl-3-(1-carboxyvinyl)-D-glucosamine + Orthophosphate (R00660, EC 2.5.1.7). Catalysed by UDP-N-acetylglucosamine 1-carboxyvinyltransferase: murA (LMD38_00150), murA (LMD38_00395).
* UDP-N-acetyl-3-(1-carboxyvinyl)-D-glucosamine => UDP-N-acetylmuramate. UDP-N-acetylmuramate + NAD+ <=> UDP-N-acetyl-3-(1-carboxyvinyl)-D-glucosamine + NADH + H+ (R03191, EC 1.3.1.98). Catalysed by UDP-N-acetylmuramate dehydrogenase: LMD38_01460, murB (LMD38_07580).
* UDP-N-acetylmuramate => UDP-N-acetylmuramoyl-L-alanine. ATP + UDP-N-acetylmuramate + L-Alanine <=> ADP + Orthophosphate + UDP-N-acetylmuramoyl-L-alanine (R03193, EC 6.3.2.8). Catalysed by UDP-N-acetylmuramate--alanine ligase: murC (LMD38_03475).
* UDP-N-acetylmuramoyl-L-alanine => UDP-N-acetylmuramoyl-L-alanyl-D-glutamate. ATP + UDP-N-acetylmuramoyl-L-alanine + D-Glutamate <=> ADP + Orthophosphate + UDP-N-acetylmuramoyl-L-alanyl-D-glutamate (R02783, EC 6.3.2.9). Catalysed by UDP-N-acetylmuramoylalanine--D-glutamate ligase: murD (LMD38_07565).
* UDP-N-acetylmuramoyl-L-alanyl-gamma-D-glutamyl-L-lysine + D-Alanyl-D-alanine => UDPMurNAc(oyl-L-Ala-D-gamma-Glu-L-Lys-D-Ala-D-Ala). ATP + UDP-N-acetylmuramoyl-L-alanyl-gamma-D-glutamyl-L-lysine + D-Alanyl-D-alanine <=> ADP + Orthophosphate + UDPMurNAc(oyl-L-Ala-D-gamma-Glu-L-Lys-D-Ala-D-Ala) (R04573, EC 6.3.2.10). Catalysed by UDP-N-acetylmuramoyl-tripeptide--D-alanyl-D-alanine ligase: murF (LMD38_24820).
* UDPMurNAc(oyl-L-Ala-D-gamma-Glu-L-Lys-D-Ala-D-Ala) + di-trans,poly-cis-Undecaprenyl phosphate => MurAc(oyl-L-Ala-D-gamma-Glu-L-Lys-D-Ala-D-Ala)-diphospho-undecaprenol. UDPMurNAc(oyl-L-Ala-D-gamma-Glu-L-Lys-D-Ala-D-Ala) + di-trans,poly-cis-Undecaprenyl phosphate <=> UMP + MurAc(oyl-L-Ala-D-gamma-Glu-L-Lys-D-Ala-D-Ala)-diphospho-undecaprenol (R05629, EC 2.7.8.13). Catalysed by phospho-N-acetylmuramoyl-pentapeptide-transferase: mraY (LMD38_07560).
* MurAc(oyl-L-Ala-D-gamma-Glu-L-Lys-D-Ala-D-Ala)-diphospho-undecaprenol => Undecaprenyl-diphospho-N-acetylmuramoyl-(N-acetylglucosamine)-L-alanyl-gamma-D-glutamyl-L-lysyl-D-alanyl-D-alanine. MurAc(oyl-L-Ala-D-gamma-Glu-L-Lys-D-Ala-D-Ala)-diphospho-undecaprenol + UDP-N-acetyl-alpha-D-glucosamine <=> Undecaprenyl-diphospho-N-acetylmuramoyl-(N-acetylglucosamine)-L-alanyl-gamma-D-glutamyl-L-lysyl-D-alanyl-D-alanine + UDP (R05662, EC 2.4.1.227). Catalysed by UDP-N-acetylglucosamine--N-acetylmuramyl-(pentapeptide) pyrophosphoryl-undecaprenol N-acetylglucosamine transferase: murG (LMD38_05715), murG (LMD38_07575).
* UDP-N-acetylmuramoyl-L-alanyl-D-glutamate => UDP-N-acetylmuramoyl-L-alanyl-gamma-D-glutamyl-meso-2,6-diaminopimelate. ATP + UDP-N-acetylmuramoyl-L-alanyl-D-glutamate + meso-2,6-Diaminoheptanedioate <=> ADP + Orthophosphate + UDP-N-acetylmuramoyl-L-alanyl-gamma-D-glutamyl-meso-2,6-diaminopimelate (R02788, EC 6.3.2.13). Catalysed by UDP-N-acetylmuramoyl-L-alanyl-D-glutamate--2,6-diaminopimelate ligase: murE (LMD38_07555).
* UDP-N-acetylmuramoyl-L-alanyl-gamma-D-glutamyl-meso-2,6-diaminopimelate + D-Alanyl-D-alanine => UDP-N-acetylmuramoyl-L-alanyl-D-glutamyl-6-carboxy-L-lysyl-D-alanyl-D-alanine. ATP + UDP-N-acetylmuramoyl-L-alanyl-gamma-D-glutamyl-meso-2,6-diaminopimelate + D-Alanyl-D-alanine <=> ADP + Orthophosphate + UDP-N-acetylmuramoyl-L-alanyl-D-glutamyl-6-carboxy-L-lysyl-D-alanyl-D-alanine (R04617, EC 6.3.2.10). Catalysed by UDP-N-acetylmuramoyl-tripeptide--D-alanyl-D-alanine ligase: murF.
* UDP-N-acetylmuramoyl-L-alanyl-D-glutamyl-6-carboxy-L-lysyl-D-alanyl-D-alanine + di-trans,poly-cis-Undecaprenyl phosphate => Undecaprenyl-diphospho-N-acetylmuramoyl-L-alanyl-D-glutamyl-meso-2,6-diaminopimeloyl-D-alanyl-D-alanine. UDP-N-acetylmuramoyl-L-alanyl-D-glutamyl-6-carboxy-L-lysyl-D-alanyl-D-alanine + di-trans,poly-cis-Undecaprenyl phosphate <=> UMP + Undecaprenyl-diphospho-N-acetylmuramoyl-L-alanyl-D-glutamyl-meso-2,6-diaminopimeloyl-D-alanyl-D-alanine (R05630, EC 2.7.8.13). Catalysed by phospho-N-acetylmuramoyl-pentapeptide-transferase: mraY.
* Undecaprenyl-diphospho-N-acetylmuramoyl-L-alanyl-D-glutamyl-meso-2,6-diaminopimeloyl-D-alanyl-D-alanine => Undecaprenyl-diphospho-N-acetylmuramoyl-(N-acetylglucosamine)-L-alanyl-D-glutamyl-meso-2,6-diaminopimeloyl-D-alanyl-D-alanine. Undecaprenyl-diphospho-N-acetylmuramoyl-L-alanyl-D-glutamyl-meso-2,6-diaminopimeloyl-D-alanyl-D-alanine + UDP-N-acetyl-alpha-D-glucosamine <=> Undecaprenyl-diphospho-N-acetylmuramoyl-(N-acetylglucosamine)-L-alanyl-D-glutamyl-meso-2,6-diaminopimeloyl-D-alanyl-D-alanine + UDP (R05032, EC 2.4.1.227). Catalysed by UDP-N-acetylglucosamine--N-acetylmuramyl-(pentapeptide) pyrophosphoryl-undecaprenol N-acetylglucosamine transferase: murG.
* UDP-N-acetyl-3-(1-carboxyvinyl)-D-glucosamine => UDP-N-acetylmuramate. UDP-N-acetylmuramate + NADP+ <=> UDP-N-acetyl-3-(1-carboxyvinyl)-D-glucosamine + NADPH + H+ (R03192, EC 1.3.1.98). Catalysed by UDP-N-acetylmuramate dehydrogenase: LMD38_01460, murB.
* D-Alanine <=> D-Alanyl-D-alanine. ATP + 2 D-Alanine <=> ADP + Orthophosphate + D-Alanyl-D-alanine (R01150, EC 6.3.2.4). Catalysed by D-alanine-D-alanine ligase: ddlB (LMD38_14040), LMD38_24825.
* di-trans,poly-cis-Undecaprenol => di-trans,poly-cis-Undecaprenyl phosphate. ATP + di-trans,poly-cis-Undecaprenol <=> ADP + di-trans,poly-cis-Undecaprenyl phosphate (R05626, EC 2.7.1.66). Catalysed by undecaprenol kinase: LMD38_05480.
* trans,trans-Farnesyl diphosphate => di-trans,poly-cis-Undecaprenyl diphosphate. trans,trans-Farnesyl diphosphate + 8 Isopentenyl diphosphate <=> di-trans,poly-cis-Undecaprenyl diphosphate + 8 Diphosphate (R06447, EC 2.5.1.31). Catalysed by undecaprenyl diphosphate synthase: uppS (LMD38_08015).
* di-trans,poly-cis-Undecaprenyl diphosphate => di-trans,poly-cis-Undecaprenyl phosphate. di-trans,poly-cis-Undecaprenyl diphosphate + H2O <=> di-trans,poly-cis-Undecaprenyl phosphate + Orthophosphate (R05627, EC 3.6.1.27). Catalysed by undecaprenyl-diphosphatase: LMD38_13485, uppP (LMD38_19425), LMD38_22645; undecaprenyl-diphosphatase: LMD38_13400, LMD38_13715.

## Other genes on the map
* ftsW (LMD38_07375): putative lipid II flippase FtsW [K03588; EC 2.4.99.28]
* spoVE (LMD38_07570): stage V sporulation protein E [K03588; EC 2.4.99.28]
* LMD38_15080: PBP1A family penicillin-binding protein [K05366; EC 2.4.99.28, 3.4.16.4]
* LMD38_18605: PBP1A family penicillin-binding protein [K05366; EC 2.4.99.28, 3.4.16.4]
* LMD38_06280: rod shape-determining protein RodA [K05837; EC 2.4.99.28]
* LMD38_20365: rod shape-determining protein RodA [K05837; EC 2.4.99.28]
* LMD38_01775: D-alanyl-D-alanine carboxypeptidase [K07258; EC 3.4.16.4]
* dacF (LMD38_06690): serine-type D-Ala-D-Ala carboxypeptidase DacF [K07258; EC 3.4.16.4]
* LMD38_14305: D-alanyl-D-alanine carboxypeptidase [K07258; EC 3.4.16.4]
* LMD38_16835: D-alanyl-D-alanine carboxypeptidase [K07258; EC 3.4.16.4]
* dacB (LMD38_19005): D-alanyl-D-alanine carboxypeptidase DacB [K07258; EC 3.4.16.4]
* LMD38_19975: D-alanyl-D-alanine carboxypeptidase [K07258; EC 3.4.16.4]
* dacA (LMD38_26205): D-alanyl-D-alanine carboxypeptidase DacA [K07258; EC 3.4.16.4]
* LMD38_26905: D-alanyl-D-alanine carboxypeptidase [K07258; EC 3.4.16.4]
* LMD38_02610: M15 family metallopeptidase [K07260; EC 3.4.17.14]
* LMD38_04340: M15 family metallopeptidase [K07260; EC 3.4.17.14]
* LMD38_16265: M15 family metallopeptidase [K07260; EC 3.4.17.14]
* LMD38_16990: M15 family metallopeptidase [K07260; EC 3.4.17.14]
* LMD38_07550: stage V sporulation protein D [K08384]
* LMD38_07545: penicillin-binding protein [K08724]
* LMD38_19080: PBP1A family penicillin-binding protein [K12555; EC 2.4.99.28, 3.4.16.4]
* LMD38_21120: PBP1A family penicillin-binding protein [K12555; EC 2.4.99.28, 3.4.16.4]
* LMD38_26975: PBP1A family penicillin-binding protein [K21464; EC 2.4.99.28, 3.4.16.4]
* LMD38_05615: penicillin-binding protein 2 [K21465]
* LMD38_11580: penicillin-binding protein 2 [K21465]
* LMD38_13785: penicillin-binding protein 2 [K21465]
* LMD38_14410: penicillin-binding protein 2 [K21465]
